# 676735874 targets

Organism: Sisymbrium irio
Source: PlantRegMap
Method: promoter motif matches that lie in conserved elements or pass the FunTFBS conservation filter

Targets with a functional binding site (FunTFBS) (9):
676775292, 676717560, 676741342, 676781022, 676721104, 676752144, 676749578, 676741686, 676779906

Targets with a motif in a conserved element (107):
676709028, 676712632, 676712716, 676713606, 676714166, 676716006, 676716888, 676717210, 676717284, 676717698, 676718006, 676721092, 676721534, 676721580, 676721696, 676723236, 676723324, 676723590, 676723592, 676723654, 676723722, 676724028, 676724090, 676725294, 676725540,
676726652, 676726792, 676727400, 676729050, 676729154, 676729686, 676730212, 676730724, 676730902, 676733302, 676734034, 676734036, 676734316, 676734334, 676734514, 676734982, 676734994, 676735126, 676737106, 676737860, 676740526, 676740610, 676740874, 676743076, 676743402,
676743880, 676744050, 676744220, 676744252, 676745714, 676748086, 676748886, 676749314, 676749484, 676750692, 676751914, 676752568, 676753134, 676753142, 676753196, 676753868, 676753924, 676754836, 676755174, 676755244, 676755810, 676755970, 676758464, 676758726, 676759608,
676760574, 676760922, 676761412, 676761502, 676762846, 676764568, 676765480, 676767724, 676768786, 676768946, 676771774, 676772302, 676773842, 676775928, 676776014, 676777148, 676777826, 676778840, 676780198, 676780942, 676781412, 676781640, 676781690, 676784214, 676784500,
676786686, 676788858, 676788862, 676789946, 676791072, 676791074, 676794170
